Malonyl-CoA biosynthesis in Anopheles melas

Class: Lipid metabolism. Proteins placed by automatic annotation (unreviewed entries).

Sub-pathway: malonyl-CoA from acetyl-CoA
Step 1 of 1: biotin carboxylase (EC 6.3.4.14); acetyl-CoA carboxylase (EC 6.4.1.2). Genes: AMEC016562 (A0A182U9V6)
  N(6)-biotinyl-L-lysyl-[protein] + hydrogencarbonate + ATP = N(6)-carboxybiotinyl-L-lysyl-[protein] + ADP + phosphate + H(+) [RHEA:13501]
  hydrogencarbonate + acetyl-CoA + ATP = malonyl-CoA + ADP + phosphate + H(+) [RHEA:11308]
